Hyaluronan biosynthesis in Myripristis murdjan

Class: Glycan biosynthesis. Proteins placed by automatic annotation (unreviewed entries).

Member: hyaluronan synthase (EC 2.4.1.212). Genes: has2 (A0A667YHH7)
  N-acetyl-beta-D-glucosaminyl-(1->4)-[hyaluronan](n) + UDP-alpha-D-glucuronate = [hyaluronan](n+1) + UDP + H(+) [RHEA:12528]
  [hyaluronan](n) + UDP-N-acetyl-alpha-D-glucosamine = N-acetyl-beta-D-glucosaminyl-(1->4)-[hyaluronan](n) + UDP + H(+) [RHEA:20465]
